Organism: Muribaculum intestinale YL27, genome GCF_001688845.2 (Bacteroidota); 4 of 8 orthologous groups of one pathway present.

- Pgl, 6-phosphogluconolactonase (COG0363; EC 3.1.1.31): A4V02_RS08725 (WP_068961082.1, 261 aa)
- Rpe, Ribulose-5-phosphate 3-epimerase (COG0036; EC 5.1.3.1): A4V02_RS07070 (WP_068960804.1, 214 aa)
- RpiB, Ribose 5-phosphate isomerase B (COG0698; EC 5.3.1.6): A4V02_RS12055 (WP_068961639.1, 150 aa)
- TktA, Transketolase (COG0021; EC 2.2.1.1): A4V02_RS00245 (WP_068959730.1, 676 aa)
Not found in this genome: Zwf (COG0364), Gnd (COG0362), RpiA (COG0120), TalB (COG0176)

Pathway or system: Pentose phosphate pathway.
